# Cellular respiration > oxidative phosphorylation > cytochrome c oxidase complex > core components > component COX6a

Organism: Populus trichocarpa
Source: MapMan bin assignment (PLAZA 5.0)

Genes assigned to this bin (1):
- LOC7465548 (cytochrome c oxidase subunit 6a, mitochondrial)

Identifier: 2.4.5.1.6
Parent bin: Cellular respiration > oxidative phosphorylation > cytochrome c oxidase complex > core components
